# Cell cycle organisation > cell cycle control > regulation > regulatory kinase (WEE1)

Organism: Beta vulgaris
Source: MapMan bin assignment (PLAZA 5.0)

Genes assigned to this bin (1):
- EL10Ac7g17495

Identifier: 13.1.2.4
Parent bin: Cell cycle organisation > cell cycle control > regulation
